Regulon: Tp2g14520 targets
Species: Thellungiella parvula
Database: PlantRegMap
Method: promoter motif matches that lie in conserved elements or pass the FunTFBS conservation filter

Targets with a functional binding site (FunTFBS) (7):
Tp1g10820, Tp1g15930, Tp2g17870, Tp4g18280, Tp5g03920, Tp6g36420, Tp6g40160

Targets with a motif in a conserved element (29):
Tp3g02720, Tp7g33960, Tp3g10620, Tp2g02970, Tp6g01080, Tp3g02710, Tp5g16590, Tp1g12070, Tp1g25570, Tp6g23700, Tp2g04510, Tp5g28970, Tp5g10460, Tp2g15930, Tp3g00820, Tp3g00830, Tp6g39700, Tp1g18480, Tp4g18410, Tp3g15730, Tp6g30670, Tp4g21920, Tp6g27590, Tp4g01330, Tp3g14750,
Tp4g21060, Tp5g22700, Tp3g17360, Tp2g01240
